Nitrogen metabolism - Breviolum minutum Mf 1.05b.01 (Symbiodinium minutum Mf 1.05b.01)
KEGG pathway smin00910
Organism: Breviolum minutum Mf 1.05b.01 (Symbiodinium minutum Mf 1.05b.01) (Eukaryotes > Eukaryota > Sar > Alveolata)
Derived from the reference map by orthology, which does not show that the pathway is active here.
Class: Metabolism > Energy metabolism

The biological process of the nitrogen cycle is a complex interplay among different microorganisms catalyzing different reactions, where nitrogen is found in various oxidation states ranging from +5 in nitrate to -3 in ammonia. The core nitrogen cycle involves four reduction pathways and two oxidation pathways. Nitrogen fixation is the process of reducing atmospheric molecular nitrogen to ammonia, a biologically useful reduced form incorporated into amino acids and other vital compounds. The ability of fixing atmospheric nitrogen by the nitrogenase enzyme complex is present in restricted prokaryotes (diazotrophs). The other reduction pathways are assimilatory nitrate reduction and dissimilatory nitrate reduction both for conversion to ammonia, and denitrification. Denitrification is a respiration in which nitrate or nitrite is reduced as a terminal electron acceptor under low oxygen or anoxic conditions, producing gaseous nitrogen compounds (N2, NO and N2O) to the atmosphere. The two oxidation pathways are nitrification and anaerobic ammonium oxidation (anammox). Nitrification is the oxidation of ammonia (NH3) with oxygen into nitrite followed by the oxidation of nitrite into nitrate. The first step is performed by ammonia-oxidizing microorganisms (e.g., Nitrosomonas and Nitrosococcus) and the second step by nitrite-oxidizing microorganisms (e.g., Nitrobacter). Anammox is a biochemical process of oxidizing ammonium (NH4+) into dinitrogen gas (N2) using nitrite as an electron acceptor. It occurs in the anammoxosome, a membrane bound compartment inside the cytoplasm, of anammox bacteria (e.g., Planctomycetes).

## Assimilatory nitrate reduction, nitrate => ammonia (module M00531, partly present)
(1) Nitrate => Nitrite. Nitrite + NAD+ + H2O <=> Nitrate + NADH + H+ (R00794, EC 1.7.1.1, 1.7.1.2). Catalysed by nitrate reductase (NAD(P)H): symbB.v1.2.039611.t1 (v1.2.039611.t1), symbB.v1.2.036677.t1 (v1.2.036677.t1). Alternatively: Nitrite + NADP+ + H2O <=> Nitrate + NADPH + H+ (R00796, EC 1.7.1.2, 1.7.1.3). Catalysed by nitrate reductase (NAD(P)H): symbB.v1.2.039611.t1, symbB.v1.2.036677.t1.
(2) Nitrite => Ammonia. Reaction R00790 or R00787 or R00789. No gene is listed for this step.

## Further reactions
  Ammonia => L-Glutamine. ATP + L-Glutamate + Ammonia <=> ADP + Orthophosphate + L-Glutamine (R00253, EC 6.3.1.2). Catalysed by glutamine synthetase: symbB.v1.2.019913.t1 (v1.2.019913.t1), symbB.v1.2.034154.t1 (v1.2.034154.t1), symbB.v1.2.034155.t1 (v1.2.034155.t1), symbB.v1.2.021192.t1 (v1.2.021192.t1), symbB.v1.2.021193.t1 (v1.2.021193.t1), symbB.v1.2.024504.t1 (v1.2.024504.t1).
  CO2 => HCO3-. HCO3- + H+ <=> CO2 + H2O (R10092, EC 4.2.1.1). Catalysed by carbonic anhydrase: symbB.v1.2.009601.t1 (v1.2.009601.t1); carbonic anhydrase: symbB.v1.2.007027.t1 (v1.2.007027.t1).
  HCO3- + Cyanate => Carbamate. Cyanate + H+ + HCO3- <=> CO2 + Carbamate (R03546, EC 4.2.1.104). Catalysed by cyanate lyase: symbB.v1.2.023294.t1 (v1.2.023294.t1).
